One subsystem of EMBL GEMs Sphingomonas dokdonensis DSM 21029, a genome-scale metabolic model of Sphingomonas dokdonensis DSM 21029: 58 reactions and 42 genes.
The model file names no subsystems; reactions are grouped by the subsystem or pathway that their identifiers have in BiGG, VMH, KEGG or MetaCyc, so a group may be only a fragment of its pathway.

- AMP + ATP <=> 2 ADP in the cytosol. Adenylate kinase (EC 2.7.4.3), encoded by WP_088366938.1.
- AMP + GTP <=> ADP + GDP in the cytosol. Adentylate kinase (GTP) (EC 2.7.4.4), encoded by WP_088366938.1.
- ATP => CAMP + Diphosphate in the cytosol. Adenylate cyclase (EC 4.6.1.1), no gene assigned.
- CAMP + H2O => AMP + H+ in the cytosol. 3',5'-cyclic-nucleotide phosphodiesterase (EC 3.1.4.53), encoded by WP_088365511.1 or WP_088365780.1 or WP_088365996.1.
- Adenosine + ATP => ADP + AMP + H+ in the cytosol. Adenosine kinase (EC 2.7.1.74), encoded by WP_088366728.1 or WP_088366938.1.
- ADPribose + H2O => AMP + 2 H+ + Alpha-D-Ribose 5-phosphate in the cytosol. ADPribose diphosphatase (EC 3.6.1.13), encoded by WP_088365510.1 or WP_088365668.1 or WP_088367021.1.
- AMP + H2O => Adenine + Alpha-D-Ribose 5-phosphate in the cytosol. AMP nucleosidase (EC 3.2.2.4), encoded by WP_088367657.1.
- Adenine + H+ + H2O => Hypoxanthine + Ammonium in the cytosol. Adenine deaminase (EC 3.5.4.2), encoded by WP_088367859.1.
- H2O + Hypoxanthine + Nicotinamide adenine dinucleotide => H+ + Nicotinamide adenine dinucleotide - reduced + Xanthine in the cytosol. Hypoxanthine dehydrogenase (EC 1.17.1.4), encoded by WP_088368093.1 or WP_088368096.1 or WP_088368097.1.
- H2O + Nicotinamide adenine dinucleotide + Xanthine => H+ + Nicotinamide adenine dinucleotide - reduced + Urate in the cytosol. Xanthine dehydrogenase (EC 1.17.1.4), encoded by WP_088368093.1 or WP_088368096.1 or WP_088368097.1.
- Adenine + 5-Phospho-alpha-D-ribose 1-diphosphate => AMP + Diphosphate in the cytosol. Adenine phosphoribosyltransferase (EC 2.4.2.8), encoded by WP_088365663.1.
- ATP + H+ + H2O => ITP + Ammonium in the cytosol. ATP amine hydrolysis (spontaneous) (EC 3.5.4.18), spontaneous (no gene).
- AMP + ITP <=> ADP + IDP in the cytosol. Adentylate kinase (ITP), encoded by WP_088366938.1.
- H2O + ITP => H+ + IMP + Diphosphate in the cytosol. Nucleoside triphosphate pyrophosphorylase (itp) (EC 3.6.1.8), encoded by WP_088365682.1.
- Cytidine + H+ + H2O => Ammonium + Uridine in the cytosol. Cytidine deaminase (EC 3.5.4.5), encoded by WP_088365705.1.
- Phosphate + Uridine <=> Alpha-D-Ribose 1-phosphate + Uracil in the cytosol. Pyrimidine-nucleoside phosphorylase (uracil) (EC 2.4.2.3), no gene assigned.
- 5,6-dihydrouracil + Nicotinamide adenine dinucleotide <=> H+ + Nicotinamide adenine dinucleotide - reduced + Uracil in the cytosol. Dihydrouracil dehydrogenase (NAD) (EC 1.3.1.1), no gene assigned.
- ATP + CMP <=> ADP + CDP in the cytosol. Cytidylate kinase (CMP) (EC 2.7.4.25), encoded by WP_088366207.1 or WP_088367741.1.
- ATP + CDP <=> ADP + CTP in the cytosol. Nucleoside-diphosphate kinase (ATP:CDP) (EC 2.7.4.6), encoded by WP_088366166.1 or WP_088366938.1.
- CTP + H2O => CMP + H+ + Diphosphate in the cytosol. Nucleoside triphosphate pyrophosphorylase (ctp) (EC 3.6.1.8), encoded by WP_088366388.1 or WP_088367985.1.
- CDP + Reduced thioredoxin => DCDP + H2O + Oxidized thioredoxin in the cytosol. Ribonucleoside-diphosphate reductase (CDP) (EC 1.17.4.1), encoded by WP_088366220.1.
- ATP + DCMP <=> ADP + DCDP in the cytosol. Cytidylate kinase (dCMP) (EC 2.7.4.25), encoded by WP_088366207.1 or WP_088367741.1.
- ATP + DCDP <=> ADP + DCTP in the cytosol. Nucleoside-diphosphate kinase (ATP:dCDP) (EC 2.7.4.6), encoded by WP_088366166.1 or WP_088366938.1.
- DCTP + H+ + H2O => DUTP + Ammonium in the cytosol. DCTP deaminase (EC 3.5.4.13), encoded by WP_088365935.1.
- DUTP + H2O => DUMP + H+ + Diphosphate in the cytosol. DUTP diphosphatase (EC 3.6.1.23), encoded by WP_088365557.1.
- DUMP + 5,10-Methylenetetrahydrofolate => 7,8-Dihydrofolate + DTMP in the cytosol. Thymidylate synthase (EC 2.1.1.45), encoded by WP_088366461.1.
- ATP + DTMP <=> ADP + DTDP in the cytosol. DTMP kinase (EC 2.7.4.9), encoded by WP_088366195.1.
- ATP + DTDP <=> ADP + DTTP in the cytosol. Nucleoside-diphosphate kinase (ATP:dTDP) (EC 2.7.4.6), encoded by WP_088366166.1 or WP_088366938.1.
- DTTP + H2O => DTMP + H+ + Diphosphate in the cytosol. Nucleoside triphosphate pyrophosphorylase (dttp) (EC 3.6.1.19), encoded by WP_088366388.1.
- ATP + DUMP <=> ADP + DUDP in the cytosol. Uridylate kinase (dUMP) (EC 2.7.4.9), encoded by WP_088367741.1.
- ATP + DUDP <=> ADP + DUTP in the cytosol. Nucleoside-diphosphate kinase (ATP:dUDP) (EC 2.7.4.6), encoded by WP_088366166.1 or WP_088366938.1.
- DCTP + H2O => DCMP + H+ + Diphosphate in the cytosol. Nucleoside triphosphate pyrophosphorylase (dctp) (EC 3.6.1.65), encoded by WP_088366388.1 or WP_088367985.1.
- Deoxycytidine + H+ + H2O => Deoxyuridine + Ammonium in the cytosol. Deoxycytidine deaminase (EC 3.5.4.5), encoded by WP_088365705.1.
- ATP + Deoxyuridine => ADP + DUMP + H+ in the cytosol. Deoxyuridine kinase (ATP:Deoxyuridine) (EC 2.7.1.21), encoded by WP_088367166.1.
- 2 GTP => 2 Diphosphate + Cyclic diguanosine monophosphate in the cytosol. Diguanylate cyclase, encoded by WP_088365585.1 or WP_088366188.1 or WP_088366495.1 or WP_088366861.1 or WP_088367265.1 or WP_088367433.1 or WP_088367589.1 or WP_088368212.1 or WP_088368229.1 or WP_088368426.1.
- GTP + H+ + H2O => Ammonium + XTP in the cytosol. GTP amine hydrolysis (spontaneous), spontaneous (no gene).
- H2O + XTP => H+ + Diphosphate + Xanthosine 5'-phosphate in the cytosol. Nucleoside triphosphate pyrophosphorylase (xtp) (EC 3.6.1.66), encoded by WP_088365682.1.
- Guanine + H+ + H2O => Ammonium + Xanthine in the cytosol. Guanine deaminase (EC 3.5.4.3), encoded by WP_088368232.1.
- H2O + 5-Phosphoguanylyl(3->5)guanosine => 2 GMP + H+ in the cytosol. Linear diguanylate phosphodiesterase, no gene assigned.
- ATP + GMP <=> ADP + GDP in the cytosol. Guanylate kinase (GMP:ATP) (EC 2.7.4.8), encoded by WP_088366093.1.
- ATP + GDP <=> ADP + GTP in the cytosol. Nucleoside-diphosphate kinase (ATP:GDP) (EC 2.7.4.6), encoded by WP_088366166.1 or WP_088366938.1.
- ATP + UDP <=> ADP + UTP in the cytosol. Nucleoside-diphosphate kinase (ATP:UDP) (EC 2.7.4.6), encoded by WP_088366166.1 or WP_088366938.1.
- H2O + UTP => H+ + Diphosphate + UMP in the cytosol. Nucleoside triphosphate pyrophosphorylase (utp) (EC 3.6.1.8), encoded by WP_088366388.1.
- ATP + UMP <=> ADP + UDP in the cytosol. UMP kinase (EC 2.7.4.4), encoded by WP_088366207.1 or WP_088367741.1.
- ATP + H+ + Nicotinate D-ribonucleotide <=> Deamino-NAD+ + Diphosphate in the cytosol. Nicotinate-nucleotide adenylyltransferase (EC 2.7.7.18), encoded by WP_088366889.1.
- GTP + H2O => GMP + H+ + Diphosphate in the cytosol. Nucleoside triphosphate pyrophosphorylase (gtp) (EC 3.6.1.8), encoded by WP_088366388.1 or WP_088367985.1.
- ATP + H2O => AMP + H+ + Diphosphate in the cytosol. Nucleoside triphosphate pyrophosphorylase (atp) (EC 3.6.1.8), encoded by WP_088366388.1.
- ADP + Reduced thioredoxin => DADP + H2O + Oxidized thioredoxin in the cytosol. Ribonucleoside-diphosphate reductase (ADP) (EC 1.17.4.1), encoded by WP_088366220.1.
- ATP + DAMP <=> ADP + DADP in the cytosol. Deoxyadenylate kinase (EC 2.7.4.3), encoded by WP_088366032.1 or WP_088366938.1.
- ATP + DADP <=> ADP + DATP in the cytosol. Nucleoside-diphosphate kinase (ATP:dADP) (EC 2.7.4.6), encoded by WP_088366166.1 or WP_088366938.1.
- DATP + H2O => DAMP + H+ + Diphosphate in the cytosol. Nucleoside triphosphate pyrophosphorylase (datp) (EC 3.6.1.19), encoded by WP_088366388.1.
- GDP + Reduced thioredoxin => DGDP + H2O + Oxidized thioredoxin in the cytosol. Ribonucleoside-diphosphate reductase (GDP) (EC 1.17.4.1), encoded by WP_088366220.1.
- ATP + DGMP <=> ADP + DGDP in the cytosol. Deoxyguanylate kinase (dGMP:ATP) (EC 2.7.4.8), encoded by WP_088366093.1.
- ATP + DGDP <=> ADP + DGTP in the cytosol. Nucleoside-diphosphate kinase (ATP:dGDP) (EC 2.7.4.6), encoded by WP_088366166.1 or WP_088366938.1.
- DGTP + H2O => DGMP + H+ + Diphosphate in the cytosol. Nucleoside triphosphate pyrophosphorylase (dgtp) (EC 3.6.1.19), encoded by WP_088366388.1 or WP_088367985.1.
- DGTP + H2O => Deoxyguanosine + Inorganic triphosphate in the cytosol. Nucleoside triphosphate tripolyhydrolase (EC 3.1.5.1), encoded by WP_088366865.1.
- Reduced thioredoxin + UDP => DUDP + H2O + Oxidized thioredoxin in the cytosol. Ribonucleoside-diphosphate reductase (UDP) (EC 1.17.4.1), encoded by WP_088366220.1.
- ATP + Thymidine => ADP + DTMP + H+ in the cytosol. Thymidine kinase (ATP:thymidine) (EC 2.7.1.21), encoded by WP_088367166.1.

Genes: WP_088367859.1, WP_088366938.1, WP_088366728.1, WP_088365510.1, WP_088365668.1, WP_088367021.1, WP_088365663.1, WP_088367657.1, WP_088365705.1, WP_088366207.1, WP_088367741.1, WP_088366032.1, WP_088365935.1, WP_088366093.1, WP_088365585.1, WP_088366188.1, WP_088366495.1, WP_088366861.1, WP_088367265.1, WP_088367433.1, WP_088367589.1, WP_088368212.1, WP_088368229.1, WP_088368426.1, WP_088366195.1, WP_088367166.1, WP_088365557.1, WP_088368232.1, WP_088368093.1, WP_088368096.1, WP_088368097.1, WP_088366166.1, WP_088366889.1, WP_088366388.1, WP_088367985.1, WP_088365682.1, WP_088366865.1, WP_088365511.1, WP_088365780.1, WP_088365996.1, WP_088366220.1, WP_088366461.1

Subsystem: Nucleotide Salvage Pathway